phaeogem Chordaria linearis: 5-oxo-L-proline metabolism
Organism: Chordaria linearis
5 reactions and 13 genes.

1. RXN-19022
   γ-L-glutamyl 5-phosphate → 5-oxo-L-proline + phosphate + H+  (cytosol)

2. 5-Oxoproline amidohydrolase (ATP-hydrolysing)
   ATP + 5-oxo-L-proline + 2 H2O → H+ + L-glutamate + phosphate + ADP  (cytosol)
   Genes: (C_linearis_contig43_10602_1) or (C_linearis_contig43_10606_1) or (C_linearis_contig59_12941_1) or (C_linearis_contig121_2045_1) or (C_linearis_contig132_2624_1) or (C_linearis_contig21_5343_1) or (C_linearis_contig43_10606_1 and C_linearis_contig43_10602_1)

3. glutaminyl-peptide cyclotransferase
   a [protein] with an N-terminal L-glutamine → a [protein] with an N-terminal 5-oxo-L-proline + ammonium  (cytosol)
   Genes: (C_linearis_contig30_8201_1) or (C_linearis_contig5_11610_1)

4. 5-oxoprolyl-peptidase
   a [protein] with an N-terminal 5-oxo-L-proline + H2O → 5-oxo-L-proline + a peptide  (cytosol)
   Genes: (C_linearis_contig7_14428_1) or (C_linearis_contig1_213_1) or (C_linearis_contig5_11584_1) or (C_linearis_contig37_9376_1 and C_linearis_contig37_9377_1)

5. RXN-19146
   a [protein] with an N-terminal L-glutamate → a [protein] with an N-terminal 5-oxo-L-proline + H2O  (cytosol)